Polypeptide chain elongation in Seinonella peptonophila

Class: Protein biosynthesis. Proteins placed by automatic annotation (unreviewed entries).

Other members. Genes: efp (SAMN05444392_101556, A0A1M4TNG9)
